LOC104226517 targets
Nicotiana sylvestris, PlantRegMap

Genes with the motif in their promoter (374):
LOC104209952, LOC104210086, LOC104210103, LOC104210104, LOC104210126, LOC104210174, LOC104210187, LOC104210324, LOC104210368, LOC104210517, LOC104210547, LOC104210602, LOC104210668, LOC104210777, LOC104210820, LOC104210861, LOC104211310, LOC104211396, LOC104211525, LOC104211552, LOC104211638, LOC104211646, LOC104211668, LOC104211686, LOC104211900,
LOC104211999, LOC104212353, LOC104212403, LOC104212745, LOC104212765, LOC104212829, LOC104212900, LOC104212944, LOC104213121, LOC104213412, LOC104213766, LOC104213859, LOC104213871, LOC104213971, LOC104213983, LOC104214052, LOC104214061, LOC104214151, LOC104214197, LOC104214303, LOC104214377, LOC104214395, LOC104214540, LOC104214566, LOC104214666,
LOC104215044, LOC104215138, LOC104215348, LOC104215351, LOC104215356, LOC104215734, LOC104216148, LOC104216150, LOC104216435, LOC104216521, LOC104216686, LOC104216814, LOC104217091, LOC104217288, LOC104217306, LOC104217352, LOC104217621, LOC104217703, LOC104217770, LOC104217776, LOC104217795, LOC104217810, LOC104217896, LOC104218010, LOC104218125,
LOC104218126, LOC104218196, LOC104218232, LOC104218531, LOC104218661, LOC104218739, LOC104219147, LOC104219254, LOC104219275, LOC104219355, LOC104219485, LOC104219656, LOC104219677, LOC104219876, LOC104219882, LOC104219902, LOC104219984, LOC104220010, LOC104220109, LOC104220285, LOC104220524, LOC104220617, LOC104220648, LOC104220663, LOC104220754,
LOC104220813, LOC104220842, LOC104220874, LOC104220901, LOC104220988, LOC104221274, LOC104221375, LOC104221523, LOC104221533, LOC104221558, LOC104221631, LOC104221633, LOC104221755, LOC104221883, LOC104222109, LOC104222481, LOC104222560, LOC104222695, LOC104222829, LOC104222929, LOC104223006, LOC104223082, LOC104223183, LOC104223208, LOC104223263,
LOC104223475, LOC104223558, LOC104223561, LOC104223865, LOC104224602, LOC104224678, LOC104224680, LOC104224947, LOC104225042, LOC104225045, LOC104225053, LOC104225122, LOC104225151, LOC104225269, LOC104225515, LOC104225636, LOC104225897, LOC104226021, LOC104226568, LOC104226657, LOC104227046, LOC104227131, LOC104227164, LOC104227280, LOC104227697,
LOC104228118, LOC104228167, LOC104228495, LOC104228581, LOC104228744, LOC104228796, LOC104228847, LOC104228882, LOC104228896, LOC104228966, LOC104229077, LOC104229146, LOC104229148, LOC104229173, LOC104229190, LOC104229214, LOC104229485, LOC104229613, LOC104229944, LOC104229959, LOC104229973, LOC104229987, LOC104230024, LOC104230306, LOC104230437,
LOC104230647, LOC104230695, LOC104230743, LOC104230801, LOC104230815, LOC104230840, LOC104230858, LOC104230863, LOC104230969, LOC104231113, LOC104231201, LOC104231278, LOC104231469, LOC104231543, LOC104231594, LOC104231649, LOC104231659, LOC104231811, LOC104232050, LOC104232199, LOC104232328, LOC104232529, LOC104233008, LOC104233064, LOC104233177,
LOC104233236, LOC104233251, LOC104233256, LOC104233274, LOC104233422, LOC104233684, LOC104233973, LOC104233974, LOC104234051, LOC104234065, LOC104234338, LOC104234594, LOC104234647, LOC104234657, LOC104234822, LOC104234864, LOC104234931, LOC104234996, LOC104235176, LOC104235303, LOC104235396, LOC104235413, LOC104235426, LOC104235476, LOC104235492,
LOC104235636, LOC104235782, LOC104236092, LOC104236145, LOC104236435, LOC104236577, LOC104236703, LOC104236838, LOC104236944, LOC104236964, LOC104237127, LOC104237158, LOC104237257, LOC104237286, LOC104237549, LOC104237558, LOC104237572, LOC104237612, LOC104237633, LOC104237651, LOC104237688, LOC104237701, LOC104237822, LOC104237833, LOC104237962,
LOC104238057, LOC104238092, LOC104238214, LOC104238313, LOC104238341, LOC104238423, LOC104238506, LOC104238524, LOC104239043, LOC104239135, LOC104239210, LOC104239330, LOC104239367, LOC104239474, LOC104239519, LOC104239521, LOC104239523, LOC104239543, LOC104239573, LOC104239684, LOC104239914, LOC104240395, LOC104240396, LOC104240494, LOC104240788,
LOC104240803, LOC104240899, LOC104241060, LOC104241087, LOC104241125, LOC104241190, LOC104241223, LOC104241267, LOC104241286, LOC104241413, LOC104241863, LOC104241906, LOC104242221, LOC104242222, LOC104242276, LOC104242315, LOC104242317, LOC104242477, LOC104242593, LOC104242651, LOC104242674, LOC104243148, LOC104243303, LOC104243305, LOC104243354,
LOC104243368, LOC104243551, LOC104243583, LOC104243601, LOC104243651, LOC104243696, LOC104243740, LOC104243793, LOC104243808, LOC104243913, LOC104243970, LOC104244035, LOC104244243, LOC104244317, LOC104244571, LOC104244730, LOC104244825, LOC104244863, LOC104245151, LOC104245155, LOC104245262, LOC104245277, LOC104245336, LOC104245771, LOC104245826,
LOC104245850, LOC104245894, LOC104245922, LOC104246069, LOC104246318, LOC104246369, LOC104246378, LOC104246396, LOC104246427, LOC104246441, LOC104246677, LOC104246719, LOC104246747, LOC104246750, LOC104246954, LOC104247018, LOC104247213, LOC104247385, LOC104247631, LOC104247640, LOC104247696, LOC104247701, LOC104247704, LOC104247816, LOC104247880,
LOC104248029, LOC104248044, LOC104248306, LOC104248538, LOC104248609, LOC104248611, LOC104248614, LOC104248709, LOC104248817, LOC104249031, LOC104249480, LOC104249846, LOC104249971, LOC104249994, LOC104250009, LOC104250123, petB, psbH, psbN, TRNAD-GUC, TRNAF-GAA, TRNAM-CAU, TRNAR-CCG, TRNAR-UCG
